EMBL GEMs Desulfovibrio magneticus RS 1: Aromatic Compounds Degradation, B Ketoadipate pathway
Organism: Desulfovibrio magneticus RS 1
6 reactions and 1 gene.
The model file names no subsystems; reactions are grouped by the subsystem or pathway that their identifiers have in BiGG, VMH, KEGG or MetaCyc, so a group may be only a fragment of its pathway.

reaction | equation | compartment | EC | gene rule | PMID
4 hydroxybenzoate NADPHoxygen oxidoreductase  3 hydroxylating | 4-Hydroxybenzoate + H+ + NADPH + O2 → H2O + NADP+ + 3,4-Dihydroxybenzoate | cytosol | 1.14.13.33 | - | -
Protocatechuate 3 4 dioxygenase | O2 + 3,4-Dihydroxybenzoate → 2 H+ + Cis,cis-Butadiene-1,2,4-tricarboxylate | cytosol | 1.13.11.3 | - | -
MUCCY kt | H+ + Cis,cis-Butadiene-1,2,4-tricarboxylate → 4-Carboxymuconolactone | cytosol | 5.5.1.2 | - | -
Benzoate 1,2-dioxygenase | H+ + NADH + O2 + Benzoate → NAD+ + Cis-1,2-Dihydroxycyclohexa-3,5-diene-1-carboxylate | cytosol | 1.14.12.10 | - | -
1,2-dihydrodihydroxybenzoate dehydrogenase | NAD+ + Cis-1,2-Dihydroxycyclohexa-3,5-diene-1-carboxylate → CO2 + NADH + Catechol | cytosol | 1.3.1.25 | - | -
3-oxoadipate enol-lactone hydrolase | H2O + 5-Oxo-4,5-dihydrofuran-2-acetate → H+ + 3-Oxoadipate | cytosol | 3.1.1.24 | WP_015860316.1 | -